beta-Alanine metabolism - Mumia sp. ZJ1417
KEGG pathway muz00410
Organism: Mumia sp. ZJ1417 (Prokaryotes > Bacteria > Actinomycetota > Mumia)
Derived from the reference map by orthology, which does not show that the pathway is active here.
Class: Metabolism > Metabolism of other amino acids

## Reactions
Propanoyl-CoA <=> Propenoyl-CoA. Propanoyl-CoA + Oxygen <=> Propenoyl-CoA + Hydrogen peroxide (R12356, EC 1.3.3.6). Catalysed by acyl-CoA oxidase: H4N58_17990.
Propenoyl-CoA <=> 3-Hydroxypropionyl-CoA. 3-Hydroxypropionyl-CoA <=> Propenoyl-CoA + H2O (R03045, EC 4.2.1.17). Catalysed by enoyl-CoA hydratase: H4N58_13480; 3-hydroxyacyl-CoA dehydrogenase / enoyl-CoA hydratase / 3-hydroxybutyryl-CoA epimerase: H4N58_03155, H4N58_19105.
3-Oxopropanoate => Acetyl-CoA. 3-Oxopropanoate + CoA + NAD+ <=> Acetyl-CoA + CO2 + NADH + H+ (R00705, EC 1.2.1.18, 1.2.1.27). Catalysed by malonate-semialdehyde dehydrogenase (acetylating) / methylmalonate-semialdehyde dehydrogenase: H4N58_18455.
3-Oxopropanoate => Acetyl-CoA. 3-Oxopropanoate + CoA + NADP+ <=> Acetyl-CoA + CO2 + NADPH + H+ (R00706, EC 1.2.1.18). Catalysed by malonate-semialdehyde dehydrogenase (acetylating) / methylmalonate-semialdehyde dehydrogenase: H4N58_18455.
beta-Alanine <=> 3-Oxopropanoate. beta-Alanine + 2-Oxoglutarate <=> 3-Oxopropanoate + L-Glutamate (R00908, EC 2.6.1.19, 2.6.1.55). Catalysed by 4-aminobutyrate aminotransferase / (S)-3-amino-2-methylpropionate transaminase / 5-aminovalerate transaminase: gabT (H4N58_00740), gabT (H4N58_14760); taurine---2-oxoglutarate transaminase: H4N58_18450.
beta-Alanine => Pantothenate. ATP + (R)-Pantoate + beta-Alanine <=> AMP + Diphosphate + Pantothenate (R02473, EC 6.3.2.1). Catalysed by pantoate--beta-alanine ligase: H4N58_17530.
L-Aspartate => beta-Alanine. L-Aspartate <=> beta-Alanine + CO2 (R00489, EC 4.1.1.11, 4.1.1.15). Catalysed by aspartate 1-decarboxylase: H4N58_17525; glutamate decarboxylase: H4N58_03065, H4N58_14355.
3-Ureidopropionate <=> beta-Alanine. 3-Ureidopropionate + H2O <=> beta-Alanine + CO2 + Ammonia (R00905, EC 3.5.1.6). Catalysed by beta-ureidopropionase / N-carbamoyl-L-amino-acid hydrolase: H4N58_05620.
3-Aminopropanal => beta-Alanine. 3-Aminopropanal + NAD+ + H2O <=> beta-Alanine + NADH + H+ (R00904, EC 1.2.1.3). Catalysed by aldehyde dehydrogenase (NAD+): H4N58_15830.
4-Aminobutyraldehyde => 4-Aminobutanoate. 4-Aminobutyraldehyde + NAD+ + H2O <=> 4-Aminobutanoate + NADH + H+ (R02549, EC 1.2.1.3). Catalysed by aldehyde dehydrogenase (NAD+): H4N58_15830.
1,3-Diaminopropane => 3-Aminopropanal. 1,3-Diaminopropane + Oxygen + H2O <=> 3-Aminopropanal + Ammonia + Hydrogen peroxide (R03139, EC 1.4.3.21). Catalysed by primary-amine oxidase: H4N58_05375.
